MapMan bin: Cell cycle organisation > mitosis and meiosis > metaphase to anaphase transition > Anaphase-Promoting Complex/Cyclosome (APC/C)-dependent ubiquitination > APC/C E3 ubiquitin protein ligase complex > arc lamp subcomplex
Species: Cucumis sativus L.
Database: MapMan bin assignment (PLAZA 5.0)
Identifier: 13.3.3.1.1.2
Parent bin: Cell cycle organisation > mitosis and meiosis > metaphase to anaphase transition > Anaphase-Promoting Complex/Cyclosome (APC/C)-dependent ubiquitination > APC/C E3 ubiquitin protein ligase complex
Child terms with annotated genes: Cell cycle organisation > mitosis and meiosis > metaphase to anaphase transition > Anaphase-Promoting Complex/Cyclosome (APC/C)-dependent ubiquitination > APC/C E3 ubiquitin protein ligase complex > arc lamp subcomplex > component APC3 (1); Cell cycle organisation > mitosis and meiosis > metaphase to anaphase transition > Anaphase-Promoting Complex/Cyclosome (APC/C)-dependent ubiquitination > APC/C E3 ubiquitin protein ligase complex > arc lamp subcomplex > component APC6 (1); Cell cycle organisation > mitosis and meiosis > metaphase to anaphase transition > Anaphase-Promoting Complex/Cyclosome (APC/C)-dependent ubiquitination > APC/C E3 ubiquitin protein ligase complex > arc lamp subcomplex > component APC7 (1); Cell cycle organisation > mitosis and meiosis > metaphase to anaphase transition > Anaphase-Promoting Complex/Cyclosome (APC/C)-dependent ubiquitination > APC/C E3 ubiquitin protein ligase complex > arc lamp subcomplex > component APC8 (1)

Cell cycle organisation > mitosis and meiosis > metaphase to anaphase transition > Anaphase-Promoting Complex/Cyclosome (APC/C)-dependent ubiquitination > APC/C E3 ubiquitin protein ligase complex > arc lamp subcomplex > component APC3 (1):
- CsaV3_1G045710

Cell cycle organisation > mitosis and meiosis > metaphase to anaphase transition > Anaphase-Promoting Complex/Cyclosome (APC/C)-dependent ubiquitination > APC/C E3 ubiquitin protein ligase complex > arc lamp subcomplex > component APC6 (1):
- CsaV3_4G030530

Cell cycle organisation > mitosis and meiosis > metaphase to anaphase transition > Anaphase-Promoting Complex/Cyclosome (APC/C)-dependent ubiquitination > APC/C E3 ubiquitin protein ligase complex > arc lamp subcomplex > component APC7 (1):
CsaV3_6G017350

Cell cycle organisation > mitosis and meiosis > metaphase to anaphase transition > Anaphase-Promoting Complex/Cyclosome (APC/C)-dependent ubiquitination > APC/C E3 ubiquitin protein ligase complex > arc lamp subcomplex > component APC8 (1):
CsaV3_1G008170
